MapMan bin: RNA processing > messenger ribonucleoparticle (mRNP) export > mRNP remodeling > LOS4 helicase-regulatory factor (GLE1)
Species: Marchantia polymorpha
Database: MapMan bin assignment (PLAZA 5.0)
Identifier: 16.10.3.2
Parent bin: RNA processing > messenger ribonucleoparticle (mRNP) export > mRNP remodeling

Genes assigned to this bin (1):
- Mapoly0004s0250
